Sulfur metabolism in Klebsiella michiganensis 10 5250
Subsystem of AGORA2 Klebsiella michiganensis 10 5250, a genome-scale metabolic model of Klebsiella michiganensis 10 5250, version 2.01. It holds 7 reactions and 11 genes.
Reactions are grouped by the subsystem they have in other AGORA2 strains.

1. Sulfate adenyltransferase (SADT2), EC 2.7.7.4
   ATP + GTP + H2O + sulfate => 5-adenylyl sulfate(2-) + GDP + phosphate + Diphosphate  (cytoplasm)
   Genes: Klebsiella_michiganensis_10_5250__.RAST.CDS.2282 and Klebsiella_michiganensis_10_5250__.RAST.CDS.2281

2. sulfite reductase (NADPH2) (SULR), EC 1.8.2.2
   3 H2O + Hydrogen sulfide + 3 NADP+ <=> 5 H+ + 3 NADPH + Sulfite  (cytoplasm)
   Genes: Klebsiella_michiganensis_10_5250__.RAST.CDS.2288 and (Klebsiella_michiganensis_10_5250__.RAST.CDS.2287 or Klebsiella_michiganensis_10_5250__.RAST.CDS.4511)

3. Thiosulfate Sulfurtransferase (THSFST), EC 2.8.1.1
   hydrogen cyanide + thiosulfate(2-) <=> H+ + Sulfite + thiocyanate  (cytoplasm)
   Genes: Klebsiella_michiganensis_10_5250__.RAST.CDS.3013

4. Taurine dioxygenase (TAUDO), EC 1.14.11.17
   2-Oxoglutarate + O2 + Taurine => Aminoacetaldehyde + CO2 + H+ + Sulfite + Succinate  (cytoplasm)
   Genes: Klebsiella_michiganensis_10_5250__.RAST.CDS.4595

5. FMN-dependent monooxygenase taurine (TFMO2)
   Reduced FMN + O2 + Taurine => Aminoacetaldehyde + FMN + H2O + H+ + Sulfite  (cytoplasm)
   Genes: Klebsiella_michiganensis_10_5250__.RAST.CDS.2318 or Klebsiella_michiganensis_10_5250__.RAST.CDS.79

6. AMP,sulfite:thioredoxin-disulfide oxidoreductase(adenosine-5-phosphosulfate-forming) (PAAMOR), EC 1.8.4.10
   H2O + Phosphoadenosine phosphosulfate + Reduced thioredoxin => AMP + 2 H+ + phosphate + Sulfite + Oxidized thioredoxin  (cytoplasm)
   Genes: Klebsiella_michiganensis_10_5250__.RAST.CDS.2286 and unknown gene

7. Thioredoxin reductase (EC 1.8.1.9) (TRDRr)
   H+ + NADPH + Oxidized thioredoxin <=> NADP+ + Reduced thioredoxin  (cytoplasm)
   Genes: Klebsiella_michiganensis_10_5250__.RAST.CDS.5282

Genes: Klebsiella_michiganensis_10_5250__.RAST.CDS.2286, Klebsiella_michiganensis_10_5250__.RAST.CDS.2282, Klebsiella_michiganensis_10_5250__.RAST.CDS.2281, Klebsiella_michiganensis_10_5250__.RAST.CDS.2288, Klebsiella_michiganensis_10_5250__.RAST.CDS.2287, Klebsiella_michiganensis_10_5250__.RAST.CDS.4511, Klebsiella_michiganensis_10_5250__.RAST.CDS.4595, Klebsiella_michiganensis_10_5250__.RAST.CDS.2318, Klebsiella_michiganensis_10_5250__.RAST.CDS.79, Klebsiella_michiganensis_10_5250__.RAST.CDS.3013, Klebsiella_michiganensis_10_5250__.RAST.CDS.5282